Organism: Rhodotorula toruloides. Proteins placed by automatic annotation (unreviewed entries).

Member: gluconokinase (EC 2.7.1.12). Genes: FGENESH: predicted gene_9.346 (BN2166_0050000, A0A0K3CHH1)
  D-gluconate + ATP = 6-phospho-D-gluconate + ADP + H(+) [RHEA:19433]

Pathway: D-gluconate degradation (carbohydrate acid metabolism) in Rhodotorula toruloides.
